Organism: Physcomitrium patens
Source: MapMan bin assignment (PLAZA 5.0)

Genes assigned to this bin (1):
- LOC112290830 (thymidylate kinase)

MapMan bin: Nucleotide metabolism > deoxynucleotides > salvage pathway > thymidylate kinase
Identifier: 6.3.2.3
Parent bin: Nucleotide metabolism > deoxynucleotides > salvage pathway
